One subsystem of EMBL GEMs Mycobacterium koreense KCTC 19819, a genome-scale metabolic model of Mycobacterium koreense KCTC 19819: 7 reactions and 4 genes.
The model file names no subsystems; reactions are grouped by the subsystem or pathway that their identifiers have in BiGG, VMH, KEGG or MetaCyc, so a group may be only a fragment of its pathway.

- CoA + H2O → 2 H+ + Pantetheine 4'-phosphate + Adenosine 3',5'-bisphosphate in the cytosol. Acyl Carrier Protein Synthase (EC 3.6.1.-), encoded by WP_085303760.1.
- 4-Amino-5-hydroxymethyl-2-methylpyrimidine + CTP → 4-Amino-2-methyl-5-phosphomethylpyrimidine + CDP + H+ in the cytosol. Hydroxymethylpyrimidine kinase (CTP), encoded by WP_085305742.1.
- 4-Amino-5-hydroxymethyl-2-methylpyrimidine + UTP → 4-Amino-2-methyl-5-phosphomethylpyrimidine + H+ + UDP in the cytosol. Hydroxymethylpyrimidine kinase (UTP), encoded by WP_085305742.1.
- 4-Amino-5-hydroxymethyl-2-methylpyrimidine + GTP → 4-Amino-2-methyl-5-phosphomethylpyrimidine + GDP + H+ in the cytosol. Hydroxymethylpyrimidine kinase (GTP), encoded by WP_085305742.1.
- 2-C-methyl-D-erythritol 2,4-cyclodiphosphate + H+ + Ferredoxin (reduced form 4:2) → 1-hydroxy-2-methyl-2-(E)-butenyl 4-diphosphate + H2O + Ferredoxin (oxidized form 4:2) in the cytosol. 2C-methyl-D-erythritol 2,4 cyclodiphosphate dehydratase, encoded by WP_069392694.1.
- FADH2 + H+ + 5,10-Methylenetetrahydrofolate → 5-Methyltetrahydrofolate + FAD in the cytosol. 5,10-methylenetetrahydrofolate reductase (FADH2) (EC 1.7.99.5), no gene assigned.
- D-4'-Phosphopantothenate + CTP + L-Cysteine → N-((R)-4-Phosphopantothenoyl)-L-cysteine + CDP + H+ + Phosphate in the cytosol. Phosphopantothenate-cysteine ligase (EC 6.3.2.5), encoded by WP_069391949.1.

Genes: WP_085303760.1, WP_085305742.1, WP_069392694.1, WP_069391949.1

Subsystem: Vitamins and Cofactor Biosynthesis